# Autophagy - other - Pongo abelii (Sumatran orangutan)
KEGG pathway pon04136
Organism: Pongo abelii (Sumatran orangutan) (Eukaryotes > Animals > Mammals > Primates)
Derived from the reference map by orthology, which does not show that the pathway is active here.
Class: Cellular Processes > Transport and catabolism

Autophagy is a degradative pathway for the removal of cytoplasmic materials in eukaryotic cells, and is characterized by the formation of a double-membrane structure called the autophagosome, either in a housekeeping capacity or during stress and senescence. The process of autophagy could be divided into several stages: induction, vesicle nucleation, elongation and closure, and fusion and digestion. Most essential autophagic machineries are conserved throughout eukaryotes (see map04140 for animals and map04138 for fungi). This map is for other eukaryotes including plants and protists, where autophagy related genes (ATGs) play similar roles in the life cycle. However, autophagy has been relatively less studied in lower eukaryotes.

Interactions and regulation (reference wiring, genes placed by orthology):
- RPTOR binds MTOR.
- MTOR binds MLST8.
- The complex of RPTOR + MTOR + MLST8 inhibits the complex of ULK2 + ATG13 + ATG101 by phosphorylation.
- The complex of RPTOR + MTOR + MLST8 activates IGBP1.
- IGBP1 activates PPP2CB/PPP2CA.
- PPP2CB/PPP2CA inhibits the complex of ULK2 + ATG13 + ATG101 by dephosphorylation.
- ULK2 activates ATG13.
- ATG13 binds ATG101.
- PIK3C3 activates 1-Phosphatidyl-D-myo-inositol by phosphorylation.
- ATG10 activates ATG12.
- ATG5 binds ATG12.
- ATG16L1 binds the complex of ATG12 + ATG5.
- The complex of ATG16L1 + ATG12 + ATG5 indirectly activates GABARAPL1 group (GABARAPL1, GABARAPL2, GABARAP, 100445631 [GABARAP]).
- The complex of ATG16L1 + ATG12 + ATG5 activates ATG3.
- ATG3 activates GABARAPL1 group.
- ATG4A group (ATG4A, ATG4D, ATG4C, ATG4B) activates GABARAPL1 group.
- ATG4A group inhibits the complex of GABARAPL1 group + Phosphatidylethanolamine.
- ATG7 activates ATG12 and GABARAPL1 group.

Genes:
- PIK3C3 (100445919): phosphatidylinositol 3-kinase catalytic subunit type 3 isoform X1 [K00914; EC 2.7.1.137]
- PPP2CB (100437405): serine/threonine-protein phosphatase 2A catalytic subunit beta isoform isoform X1 [K04382; EC 3.1.3.16]
- PPP2CA (100461606): serine/threonine-protein phosphatase 2A catalytic subunit alpha isoform [K04382; EC 3.1.3.16]
- MTOR (100456786): serine/threonine-protein kinase mTOR [K07203; EC 2.7.11.1]
- RPTOR (100434731): regulatory-associated protein of mTOR isoform X1 [K07204]
- MLST8 (100443803): target of rapamycin complex subunit LST8 [K08266]
- ULK2 (100447224): serine/threonine-protein kinase ULK2 isoform X1 [K08269; EC 2.7.11.1]
- ATG13 (100171805): autophagy-related protein 13 [K08331]
- PIK3R4 (100172860): phosphoinositide 3-kinase regulatory subunit 4 [K08333; EC 2.7.11.1]
- BECN1 (100173145): beclin-1 [K08334]
- BECN2 (100453615): beclin-2 [K08334]
- ATG12 (100173230): ubiquitin-like protein ATG12 [K08336]
- ATG7 (100453770): ubiquitin-like modifier-activating enzyme ATG7 isoform X6 [K08337]
- ATG5 (100173376): autophagy protein 5 [K08339]
- GABARAPL1 (100174231): gamma-aminobutyric acid receptor-associated protein-like 1 [K08341]
- GABARAPL2 (100440271): gamma-aminobutyric acid receptor-associated protein-like 2 [K08341]
- 100445631: LOW QUALITY PROTEIN: gamma-aminobutyric acid receptor-associated protein-like 3 [K08341]
- GABARAP (100455475): gamma-aminobutyric acid receptor-associated protein [K08341]
- ATG4A (100173580): cysteine protease ATG4A [K08342; EC 3.4.22.-]
- ATG4D (100441640): cysteine protease ATG4D isoform X1 [K08342; EC 3.4.22.-]
- ATG4C (100441972): cysteine protease ATG4C [K08342; EC 3.4.22.-]
- ATG4B (100460109): cysteine protease ATG4B isoform X1 [K08342; EC 3.4.22.-]
- ATG3 (100431725): ubiquitin-like-conjugating enzyme ATG3 [K08343]
- IGBP1 (100445445): immunoglobulin-binding protein 1 [K17606]
- ATG10 (100441297): ubiquitin-like-conjugating enzyme ATG10 isoform X1 [K17888]
- ATG16L1 (100172682): autophagy-related protein 16-1 [K17890]
- ATG2B (100438787): autophagy-related protein 2 homolog B isoform X1 [K17906]
- ATG2A (100440733): autophagy-related protein 2 homolog A isoform X1 [K17906]
- ATG9A (100174344): autophagy-related protein 9A [K17907]
- WIPI2 (100433761): WD repeat domain phosphoinositide-interacting protein 2 isoform X1 [K17908]
- WIPI1 (100446173): WD repeat domain phosphoinositide-interacting protein 1 isoform X1 [K17908]
- ATG101 (100443914): autophagy-related protein 101 [K19730]
